Galactose metabolism in Brucella tritici

Class: Carbohydrate metabolism. Proteins placed by automatic annotation (unreviewed entries).

Member: UDP-glucose 4-epimerase (EC 5.1.3.2). Genes: galE (F9K91_10105, A0A833CMH7), galE (F9K91_08110, A0A833CMP3)
  UDP-alpha-D-glucose = UDP-alpha-D-galactose [RHEA:22168]
